One subsystem of AGORA2 Actinomyces europaeus UMB0652 ERR1203664 17957 1 76 1, a genome-scale metabolic model of Actinomyces europaeus UMB0652 ERR1203664 17957 1 76 1, version 2.01: 115 reactions and 104 genes.

1. Demand for ATP, Cytosolic
   ATP + Water -> ADP + proton + hydrogenphosphate  (cytosol)

2. DNA replication
   -> DNA replication  (cytosol)
   Genes: CJ185_RS00180 and CJ185_RS01555 and unknown gene and CJ185_RS07390 and unknown gene and CJ185_RS08225 and CJ185_RS05795 and CJ185_RS05210 and CJ185_RS05810 and CJ185_RS05200 and unknown gene and CJ185_RS05790 and (CJ185_RS08745 or CJ185_RS00665) and CJ185_RS00965 and CJ185_RS00970 and CJ185_RS01570 and CJ185_RS00320 and CJ185_RS01130 and (CJ185_RS09230 or CJ185_RS05920) and CJ185_RS05815 and unknown gene and CJ185_RS06740 and CJ185_RS07530

3. Protein biosynthesis
   -> Protein biosynthesis  (cytosol)
   Genes: CJ185_RS08700 and CJ185_RS04240 and CJ185_RS01125 and CJ185_RS02230 and CJ185_RS05925 and CJ185_RS02160 and CJ185_RS02250 and unknown gene and CJ185_RS05820 and CJ185_RS02225 and CJ185_RS02215 and CJ185_RS09345 and CJ185_RS02050 and CJ185_RS06710 and CJ185_RS02315 and CJ185_RS02255 and CJ185_RS04895 and CJ185_RS03690 and CJ185_RS02165 and CJ185_RS02135 and CJ185_RS03405 and CJ185_RS02240 and CJ185_RS02110 and CJ185_RS02200 and CJ185_RS05915 and CJ185_RS02205 and CJ185_RS08670 and CJ185_RS01240 and CJ185_RS02220 and CJ185_RS02290 and CJ185_RS02285 and CJ185_RS03560 and CJ185_RS05910 and CJ185_RS08275 and CJ185_RS09285 and CJ185_RS02300 and CJ185_RS08195 and CJ185_RS02190 and CJ185_RS00390 and CJ185_RS08590 and CJ185_RS02185 and CJ185_RS02320 and CJ185_RS08585 and CJ185_RS03430 and CJ185_RS02120 and CJ185_RS02115 and CJ185_RS00185 and CJ185_RS02280 and CJ185_RS09280 and CJ185_RS05415 and CJ185_RS01285 and CJ185_RS01235 and CJ185_RS01255 and CJ185_RS02170 and CJ185_RS02140 and CJ185_RS01375 and CJ185_RS02195 and unknown gene and CJ185_RS02155 and unknown gene and CJ185_RS02245 and CJ185_RS08135 and CJ185_RS03650 and CJ185_RS00090 and CJ185_RS07425 and CJ185_RS01740 and CJ185_RS08320 and CJ185_RS02180 and unknown gene and CJ185_RS06720 and CJ185_RS02210 and CJ185_RS08255 and CJ185_RS06715 and CJ185_RS08695 and CJ185_RS02235 and unknown gene and CJ185_RS02175

4. RNA transcription
   -> RNA transcription  (cytosol)
   Genes: CJ185_RS08270 and CJ185_RS08635 and unknown genes and CJ185_RS00350 and unknown gene and CJ185_RS02295 and CJ185_RS05900 and CJ185_RS01580 and unknown gene and CJ185_RS02125 and (CJ185_RS04325 or CJ185_RS04330 or CJ185_RS02130) and CJ185_RS05825

Boundary reactions, cytosol, leaves the system: 4-Hydroxy-benzyl alcohol; 5-deoxyribose; Hydroquinone; L-homocysteine; teichuronic acid (GlcA + GalNac, 45 repeating unit).

Boundary reactions, extracellular space, both ways: meso-2,6-Diaminoheptanedioate; Acetate; Acetaldehyde; N-acetyl-D-glucosamine; L-alanine; L-alanyl-L-aspartate; L-alanyl-L-glutamine; L-alanyl-L-glutamate; L-alanylglycine; L-alanyl-L-histidine; L-alanyl-L-leucine; L-alanyl-L-threonine; Allantoin; L-arabinose; Arbutin; L-arginine; L-asparagine; calcium(2+); Cadmium; L-cysteinylglycine; Choline; Chloride; Carbon dioxide; Co2+; cytosine; Cu2+; Ethanolamine; Ethanol; Fe2+; Fe3+; Ferrichrome; Folate; Formate; D-Fructose; Fumarate; D-Galactose; galactitol; D-Glucosamine; D-glucose; L-glutamine; Glycine; Glycyl-L-asparagine; Glycyl-L-aspartate; glycine betaine; Glycerol 3-phosphate; Gly-Cys; Glycyl-L-glutamine; Glycyl-L-glutamate; Glycylleucine; Glycyl-L-methionine; Glycylphenylalanine; Glycylproline; Glycyl-L-tyrosine; proton; Water; Hg2+; Hypoxanthine; L-isoleucine; myo-inositol; potassium; D-lactate; L-lactate; L-leucine; L-lysine; Maltose; Maltohexaose; maltotriose; D-Mannose; D-Methionine; L-methionine; L-methionyl-L-alanine; L-methionine-R-sulfoxide; L-Methionine Sulfoxide; magnesium; Mn2+; D-Mannitol; Menaquinone 7; Sodium; Nicotinate; Ammonium; O2; octadecanoate (n-C18:0); Lead; L-phenylalanine; Protoheme; hydrogenphosphate; Diphosphate; L-proline; Riboflavin; Salicin; D-glucitol; L-serine; Siroheme; sulfate; Spermidine; Succinate; Sucrose; Thiamin; Trehalose; L-tryptophan; L-tyrosine; uracil; L-valine; Zinc.

Boundary reactions, cytosol, both ways: Produced biomass; Peptidoglycan polymer (n-1 subunits).

Genes: CJ185_RS00180, CJ185_RS01555, CJ185_RS07390, CJ185_RS08225, CJ185_RS05795, CJ185_RS05210, CJ185_RS05810, CJ185_RS05200, CJ185_RS05790, CJ185_RS08745, CJ185_RS00665, CJ185_RS00965, CJ185_RS00970, CJ185_RS01570, CJ185_RS00320, CJ185_RS01130, CJ185_RS09230, CJ185_RS05920, CJ185_RS05815, CJ185_RS06740, CJ185_RS07530, CJ185_RS08700, CJ185_RS04240, CJ185_RS01125, CJ185_RS02230, CJ185_RS05925, CJ185_RS02160, CJ185_RS02250, CJ185_RS05820, CJ185_RS02225, CJ185_RS02215, CJ185_RS09345, CJ185_RS02050, CJ185_RS06710, CJ185_RS02315, CJ185_RS02255, CJ185_RS04895, CJ185_RS03690, CJ185_RS02165, CJ185_RS02135, CJ185_RS03405, CJ185_RS02240, CJ185_RS02110, CJ185_RS02200, CJ185_RS05915, CJ185_RS02205, CJ185_RS08670, CJ185_RS01240, CJ185_RS02220, CJ185_RS02290, CJ185_RS02285, CJ185_RS03560, CJ185_RS05910, CJ185_RS08275, CJ185_RS09285, CJ185_RS02300, CJ185_RS08195, CJ185_RS02190, CJ185_RS00390, CJ185_RS08590, CJ185_RS02185, CJ185_RS02320, CJ185_RS08585, CJ185_RS03430, CJ185_RS02120, CJ185_RS02115, CJ185_RS00185, CJ185_RS02280, CJ185_RS09280, CJ185_RS05415, CJ185_RS01285, CJ185_RS01235, CJ185_RS01255, CJ185_RS02170, CJ185_RS02140, CJ185_RS01375, CJ185_RS02195, CJ185_RS02155, CJ185_RS02245, CJ185_RS08135, CJ185_RS03650, CJ185_RS00090, CJ185_RS07425, CJ185_RS01740, CJ185_RS08320, CJ185_RS02180, CJ185_RS06720, CJ185_RS02210, CJ185_RS08255, CJ185_RS06715, CJ185_RS08695, CJ185_RS02235, CJ185_RS02175, CJ185_RS08270, CJ185_RS08635, CJ185_RS00350, CJ185_RS02295, CJ185_RS05900, CJ185_RS01580, CJ185_RS02125, CJ185_RS04325, CJ185_RS04330, CJ185_RS02130, CJ185_RS05825

Subsystem: Exchange/demand reaction